Isopentenyl diphosphate biosynthesis via mevalonate pathway in Eudyptes chrysocome

Class: Isoprenoid biosynthesis. Proteins placed by automatic annotation (unreviewed entries).

Sub-pathway: isopentenyl diphosphate from (R)-mevalonate
Step 1 of 3: mevalonate kinase (EC 2.7.1.36). Genes: MVK (FQV12_0007648, A0A8J4L6S3)
  (R)-mevalonate + ATP = (R)-5-phosphomevalonate + ADP + H(+) [RHEA:17065]

Not placed at a step:
Other members. Genes: PMVK (FQV12_0011276, A0A8J4KF51)
